Organism: Lampropedia puyangensis. Proteins placed by automatic annotation (unreviewed entries).

Sub-pathway: D-alanine from L-alanine
Step 1 of 1: alanine racemase (EC 5.1.1.1). Genes: alr (E9531_03415, A0A4S8FEX2)
  L-alanine = D-alanine [RHEA:20249]

Pathway: D-alanine biosynthesis (amino-acid biosynthesis) in Lampropedia puyangensis.
